Hormone signaling - Aethina tumida (small hive beetle)
KEGG pathway atd04081
Organism: Aethina tumida (small hive beetle) (Eukaryotes > Animals > Insects > Coleoptera)
Derived from the reference map by orthology, which does not show that the pathway is active here.
Class: Environmental Information Processing > Signaling molecules and interaction

## Interactions and regulation (reference wiring, genes placed by orthology)
Galphaq group (Galphaq, Gbeta13F, Gbeta5, Ggamma1, Ggamma30A) activates norpA/Plc21C.
Urodilatin activates 109594333 [NPR1].
109594333 [NPR1] activates 3',5'-Cyclic GMP.
3',5'-Cyclic GMP activates for/109608223 [PRKG1].
Galphas group (Galphas, Gbeta13F, Gbeta5, Ggamma1, Ggamma30A, 109595147 [GNAS]) activates Adcy2 group (Adcy2, Ac3, Ac13E, 109599121 [ADCY1], 109594012 [ADCY5]).
Adcy2 group activates 3',5'-Cyclic AMP.
3',5'-Cyclic AMP activates Pka-C1 group (Pka-C1, 109597410 [PKA], 109600504 [PKA], 109606501 [PKA]).
Galphai group (Galphai, Galphao, Gbeta13F, Gbeta5, Ggamma1, Ggamma30A) inhibits Adcy2 group.
L-Noradrenaline/L-Adrenaline activates 109606190 [ADRA1B].
109606190 [ADRA1B] activates Galphaq group.
Dopamine activates Dop1R1.
Dop1R1 activates Galphas group.
Dop1R1 activates Galphaq group.
Galphai group activates Nos.
ITR activates Galphas group.
chico activates Pi3K92E/Pi3K21B.
hop activates Stat92E.
109608116 [CALCR] activates Galphas group.
3',5'-Cyclic AMP activates Epac.
109600342 [CCKAR] activates Galphaq group and cta group (cta, Gbeta13F, Gbeta5, Ggamma1, Ggamma30A).
cta group activates Rho1/109601221 [RHOA].
Calcitonin gene-related peptide 1/Calcitonin gene-related peptide 2 activates 109608116 [CALCR].
109608116 [CALCR] activates Galphai group and Galphaq group.
Mad/109605353 [SMAD1] activates Med.
Src64B/109604702 [SRC] activates Pi3K92E/Pi3K21B.
109596569 [PTH1R]/109602380 [PTH1R] activates Galphaq group and Galphas group.

## Genes
Pi3K92E (109603537): phosphatidylinositol 4,5-bisphosphate 3-kinase catalytic subunit delta isoform [K00922; EC 2.7.1.153]
Pi3K21B (109595073): phosphoinositide-3-kinase regulatory subunit alpha/beta/delta [K02649]
109606190: adrenergic receptor alpha-1B [K04136]
Dop1R1 (109603645): dopamine receptor D1 [K04144]
109600342: cholecystokinin A receptor [K04194]
ITR (109608460): arginine vasopressin receptor 1A [K04226]
109597410: cAMP-dependent protein kinase catalytic subunit alpha [K04345; EC 2.7.11.11]
109600504: cAMP-dependent protein kinase catalytic subunit [K04345; EC 2.7.11.11]
Pka-C1 (109601683): cAMP-dependent protein kinase catalytic subunit 1 [K04345; EC 2.7.11.11]
109606501: cAMP-dependent protein kinase catalytic subunit 1 [K04345; EC 2.7.11.11]
cta (109601983): guanine nucleotide-binding protein subunit alpha homolog [K04346]
Epac (109609621): Rap guanine nucleotide exchange factor 4 [K04351]
hop (109596930): tyrosine-protein kinase hopscotch [K04447; EC 2.7.10.2]
Med (109598093): mothers against decapentaplegic homolog 4 isoform X2 [K04501]
Rho1 (109594338): ras-like GTP-binding protein Rho1 isoform X1 [K04513]
109601221: ras-like GTP-binding protein Rho1 [K04513]
Galphao (109599485): guanine nucleotide-binding protein G(o) subunit alpha isoform X1 [K04534]
Gbeta13F (109600178): guanine nucleotide-binding protein subunit beta-1 [K04536]
Gbeta5 (109605381): guanine nucleotide-binding protein subunit beta-5 [K04539]
Ggamma1 (109597091): guanine nucleotide-binding protein subunit gamma-1 [K04543]
Ggamma30A (109608331): guanine nucleotide-binding protein G(I)/G(S)/G(O) subunit gamma-13 [K04547]
109608116: calcitonin receptor [K04576]
109596569: vasoactive intestinal polypeptide receptor 1-like [K04585]
109602380: parathyroid hormone/parathyroid hormone-related peptide receptor-like [K04585]
Galphai (109596384): G protein alpha I subunit [K04630]
109595147: guanine nucleotide-binding protein G(s) subunit alpha-like [K04632]
Galphas (109595848): guanine nucleotide-binding protein G(s) subunit alpha [K04632]
Galphaq (109601508): guanine nucleotide-binding protein G(q) subunit alpha isoform X1 [K04634]
sax (109598143): activin receptor type-1 [K04675; EC 2.7.11.30]
Mad (109594773): protein mothers against dpp [K04676]
109605353: protein mothers against dpp-like [K04676]
Src64B (109598793): tyrosine-protein kinase Src64B [K05704; EC 2.7.10.2]
109604702: tyrosine-protein kinase SRK3 [K05704; EC 2.7.10.2]
norpA (109599005): 1-phosphatidylinositol 4,5-bisphosphate phosphodiesterase isoform X1 [K05858; EC 3.1.4.11]
Plc21C (109606177): 1-phosphatidylinositol 4,5-bisphosphate phosphodiesterase classes I and II-like isoform X1 [K05858; EC 3.1.4.11]
109604536: serine/threonine-protein kinase STK11 isoform X2 [K07298; EC 2.7.11.1]
for (109603865): cGMP-dependent protein kinase, isozyme 2 forms cD4/T1/T3A/T3B isoform X3 [K07376; EC 2.7.11.12]
109608223: cGMP-dependent protein kinase, isozyme 1-like isoform X1 [K07376; EC 2.7.11.12]
109599121: Ca(2+)/calmodulin-responsive adenylate cyclase-like isoform X1 [K08041; EC 4.6.1.1]
Adcy2 (109608976): adenylate cyclase type 2-like isoform X1 [K08042; EC 4.6.1.1]
Ac3 (109599040): adenylate cyclase type 3 isoform X2 [K08043; EC 4.6.1.1]
109594012: adenylate cyclase type 6 [K08045; EC 4.6.1.1]
Ac13E (109602330): adenylate cyclase type 9 isoform X1 [K08049; EC 4.6.1.1]
kar (109596634): monocarboxylate transporter 10 [K08187]
Stat92E (109594135): signal transducer and activator of transcription 5B [K11224]
109594333: atrial natriuretic peptide receptor 1 [K12323; EC 4.6.1.2]
Nos (109603629): nitric oxide synthase, salivary gland isoform X1 [K13240; EC 1.14.13.39]
tkv (109594648): bone morphogenetic protein receptor type-1B isoform X1 [K13578; EC 2.7.11.30]
109606034: bone morphogenetic protein receptor type-1B-like [K13578; EC 2.7.11.30]
chico (109598230): insulin receptor substrate 1 [K16172]
